2795733.3 (emmamglass/ProbioticsAndWomensHealth): Drug metabolism - cytochrome P450
Organism: Qaidamihabitans albus
8 reactions and 25 genes.
The model file names no subsystems; reactions are grouped by the subsystem or pathway that their identifiers have in BiGG, VMH, KEGG or MetaCyc, so a group may be only a fragment of its pathway.
Identifiers like toy:FO059_07865 are KEGG genes, often of other species, which seem to stand in for this genome's matching genes.

- 2-Phenyl-1,3-propanediol monocarbamate + NAD <-> 3-Carbamoyl-2-phenylpropionaldehyde + NADH + H+ in the cytosol. 2-phenyl-1,3-propanediol monocarbamate:NAD+ oxidoreductase (EC 1.1.1.1), encoded by toy:FO059_07865 or tcu:Tcur_2810 or rha:RHA1_ro11170 or pmad:BAY61_23420 or sso:SSO1646 or rcr:NCTC10994_04193 or tvo:TVG1348694 or apra:G3A50_03980 or mkn:MKAN_07995 or rle:pRL120042 or roy:G3A56_03155 or msm:MSMEG_6616 or esi:Exig_1536 or mhas:MHAS_01834 or nah:F5544_23755.
- 4-Hydroxy-5-phenyltetrahydro-1,3-oxazin-2-one + NAD -> 5-Phenyl-1,3-oxazinane-2,4-dione + NADH + H+ in the cytosol. 4-hydroxy-5-phenyltetrahydro-1,3-oxazin-2-one:NAD+ oxidoreductase (EC 1.1.1.1), encoded by toy:FO059_07865 or tcu:Tcur_2810 or rha:RHA1_ro11170 or pmad:BAY61_23420 or sso:SSO1646 or rcr:NCTC10994_04193 or tvo:TVG1348694 or apra:G3A50_03980 or mkn:MKAN_07995 or rle:pRL120042 or roy:G3A56_03155 or msm:MSMEG_6616 or esi:Exig_1536 or mhas:MHAS_01834 or nah:F5544_23755.
- Aldophosphamide + NADH + H+ <-> Alcophosphamide + NAD in the cytosol. alcophosphamide:NAD+ oxidoreductase (EC 1.1.1.1), encoded by toy:FO059_07865 or tcu:Tcur_2810 or rha:RHA1_ro11170 or pmad:BAY61_23420 or sso:SSO1646 or rcr:NCTC10994_04193 or tvo:TVG1348694 or apra:G3A50_03980 or mkn:MKAN_07995 or rle:pRL120042 or roy:G3A56_03155 or msm:MSMEG_6616 or esi:Exig_1536 or mhas:MHAS_01834 or nah:F5544_23755.
- GSH + Aldophosphamide <-> 4-Glutathionyl cyclophosphamide + H2O in the cytosol. 4-Glutathionyl Cyclophosphamide Hydrolase (EC 2.5.1.18), encoded by hsi:BOX17_13615 or cgc:Cyagr_0204 or rme:Rmet_2501 or abs:AZOBR_p1130155 or ppul:RO07_15640 or bbt:BBta_6889 or rbd:ALSL_1589.
- Tamoxifen + NADPH + O2 <-> Tamoxifen N-oxide + H2O + NADP in the cytosol. tamoxifen,NADPH:oxygen oxidoreductase (N-oxide-forming) (EC 1.14.13.8), encoded by boz:DBV39_02505.
- Demethylcitalopram + H2O + O2 -> Citalopram aldehyde + H2O2 + Methanamine in the cytosol. Demethylcitalopram:Oxygen Oxidoreductase(Deaminating)(Flavin-Containing) (EC 1.4.3.4), encoded by sen:SACE_4116 or strc:AA958_08685.
- Citalopram + H2O + O2 <-> (CH3)2NH + H2O2 + Citalopram aldehyde in the cytosol. Citalopram:oxygen oxidoreductase(deaminating)(flavin-containing) (EC 1.4.3.4), encoded by sen:SACE_4116 or strc:AA958_08685.
- Didemethylcitalopram + H2O + O2 -> NH3 + H2O2 + Citalopram aldehyde in the cytosol. Didemethylcitalopram:Oxygen Oxidoreductase(Deaminating)(Flavin-Containing) (EC 1.4.3.4), encoded by sen:SACE_4116 or strc:AA958_08685.

Genes: toy:FO059_07865, tcu:Tcur_2810, rha:RHA1_ro11170, pmad:BAY61_23420, sso:SSO1646, rcr:NCTC10994_04193, tvo:TVG1348694, apra:G3A50_03980, mkn:MKAN_07995, rle:pRL120042, roy:G3A56_03155, msm:MSMEG_6616, esi:Exig_1536, mhas:MHAS_01834, nah:F5544_23755, hsi:BOX17_13615, cgc:Cyagr_0204, rme:Rmet_2501, abs:AZOBR_p1130155, ppul:RO07_15640, bbt:BBta_6889, rbd:ALSL_1589, boz:DBV39_02505, sen:SACE_4116, strc:AA958_08685